# Aminoacyl-tRNA biosynthesis - Saccharolobus shibatae
KEGG pathway sshi00970
Organism: Saccharolobus shibatae (Prokaryotes > Archaea > Thermoproteota > Saccharolobus)
Genes are placed on KEGG's reference pathway by orthology. The organism may not use every step.
Class: Genetic Information Processing > Translation

Reactions
* L-Glutamate => L-Glutamyl-tRNA(Glu). tRNA(Glu) + L-Glutamate + ATP <=> L-Glutamyl-tRNA(Glu) + Diphosphate + AMP (R05578, EC 6.1.1.17). Catalysed by glutamyl-tRNA synthetase: J5U23_00158.

Other genes on the map
* J5U23_02426: tRNA-Ala [K14218]
* J5U23_03051: tRNA-Ala [K14218]
* J5U23_03211: tRNA-Ala [K14218]
* J5U23_02613: tRNA-Arg [K14219]
* J5U23_02847: tRNA-Arg [K14219]
* J5U23_03102: tRNA-Arg [K14219]
* J5U23_03147: tRNA-Arg [K14219]
* J5U23_03179: tRNA-Arg [K14219]
* J5U23_00191: tRNA-Asn [K14220]
* J5U23_00043: tRNA-Asp [K14221]
* J5U23_02547: tRNA-Gln [K14223]
* J5U23_02990: tRNA-Gln [K14223]
* J5U23_02644: tRNA-Glu [K14224]
* J5U23_02872: tRNA-Glu [K14224]
* J5U23_02726: tRNA-Gly [K14225]
* J5U23_02988: tRNA-Gly [K14225]
* J5U23_03048: tRNA-Gly [K14225]
* J5U23_00049: tRNA-His [K14226]
* J5U23_01134: tRNA-Leu [K14228]
* J5U23_02619: tRNA-Leu [K14228]
* J5U23_02656: tRNA-Leu [K14228]
* J5U23_02659: tRNA-Leu [K14228]
* J5U23_00095: tRNA-Lys [K14229]
* J5U23_00119: tRNA-Lys [K14229]
* J5U23_00042: tRNA-Met [K14230]
* J5U23_02654: tRNA-Met [K14230]
* J5U23_02861: tRNA-Met [K14230]
* J5U23_02722: tRNA-Phe [K14231]
* J5U23_00193: tRNA-Pro [K14232]
* J5U23_02446: tRNA-Pro [K14232]
* J5U23_03053: tRNA-Pro [K14232]
* J5U23_00040: tRNA-Ser [K14233]
* J5U23_00188: tRNA-Ser [K14233]
* J5U23_02653: tRNA-Ser [K14233]
* J5U23_03046: tRNA-Ser [K14233]
* J5U23_00018: tRNA-Thr [K14234]
* J5U23_00682: tRNA-Thr [K14234]
* J5U23_02548: tRNA-Thr [K14234]
* J5U23_02649: tRNA-Tyr [K14236]
* J5U23_00120: tRNA-Val [K14237]
* J5U23_02645: tRNA-Val [K14237]
* J5U23_03203: tRNA-Val [K14237]
* J5U23_01814: Aspartyl-tRNA(Asn) amidotransferase subunit
* J5U23_02521: Aspartyl-tRNA(Asn) amidotransferase subunit
* J5U23_02639: Asp-tRNAAsn/Glu-tRNAGln amidotransferase
* J5U23_00023: Aspartyl-tRNA(Asn) amidotransferase subunit
* J5U23_02520: Aspartyl-tRNA(Asn) amidotransferase subunit
